# Aminoacyl-tRNA biosynthesis - Methylobacterium brachiatum
KEGG pathway mbrc00970
Organism: Methylobacterium brachiatum (Prokaryotes > Bacteria > Alphaproteobacteria > Methylobacterium)
Genes are placed on KEGG's reference pathway by orthology. The organism may not use every step.
Only part of this genome's gene assignments is listed here.
Class: Genetic Information Processing > Translation

Reactions
  L-Lysine => L-Lysyl-tRNA. ATP + L-Lysine + tRNA(Lys) <=> AMP + Diphosphate + L-Lysyl-tRNA (R03658, EC 6.1.1.6). Catalysed by lysyl-tRNA synthetase, class I: EBB05_07580.
  L-Tryptophan => L-Tryptophanyl-tRNA(Trp). ATP + L-Tryptophan + tRNA(Trp) <=> AMP + Diphosphate + L-Tryptophanyl-tRNA(Trp) (R03664, EC 6.1.1.2). Catalysed by tryptophanyl-tRNA synthetase: trpS (EBB05_17245).
